Organism: Setaria italica
Source: MapMan bin assignment (PLAZA 5.0)

Proton:monovalent cation antiporter (18):
Seita.5G359700, Seita.3G391600, Seita.3G391700, Seita.3G201000, Seita.6G084400, Seita.3G295000, Seita.6G084500, Seita.3G207700, Seita.3G063300, Seita.7G329400, Seita.7G305400, Seita.8G008800, Seita.1G292800, Seita.9G026800, Seita.6G241100, Seita.8G017400, Seita.3G408000, Seita.3G260800

Proton:potassium cation antiporter (4):
Seita.3G011200, Seita.3G390600, Seita.4G239700, Seita.9G557000

MapMan bin: Solute transport > carrier-mediated transport > CPA superfamily > CPA-2 family
Identifier: 24.2.8.2
Parent bin: Solute transport > carrier-mediated transport > CPA superfamily
Child terms with annotated genes: Solute transport > carrier-mediated transport > CPA superfamily > CPA-2 family > proton:monovalent cation antiporter (CHX) (18); Solute transport > carrier-mediated transport > CPA superfamily > CPA-2 family > proton:potassium cation antiporter (KEA) (4)
